Organism: Intestinibaculum porci. Proteins placed by automatic annotation (unreviewed entries).

Other members. Genes: efp_1 (SG0102_02310, A0A3G9J286), efp_2 (SG0102_15670, A0A3G9JNQ3)

Pathway: polypeptide chain elongation (protein biosynthesis) in Intestinibaculum porci.
